Organism: Brachypodium distachyon
Source: PlantRegMap
Method: promoter scan with the factor's binding motif, no further support

Genes with the motif in their promoter (484):
Bradi1g00322, Bradi1g01590, Bradi1g01596, Bradi1g02150, Bradi1g03080, Bradi1g03580, Bradi1g04286, Bradi1g05340, Bradi1g05680, Bradi1g06020, Bradi1g07300, Bradi1g07635, Bradi1g07830, Bradi1g10560, Bradi1g11740, Bradi1g13868, Bradi1g14270, Bradi1g14650, Bradi1g15140, Bradi1g15680, Bradi1g15868, Bradi1g16044, Bradi1g17050, Bradi1g17170, Bradi1g17180,
Bradi1g17545, Bradi1g17877, Bradi1g18200, Bradi1g18260, Bradi1g18290, Bradi1g18690, Bradi1g20600, Bradi1g21040, Bradi1g21320, Bradi1g21850, Bradi1g26240, Bradi1g26560, Bradi1g28194, Bradi1g28480, Bradi1g29287, Bradi1g30020, Bradi1g30410, Bradi1g30679, Bradi1g30850, Bradi1g31072, Bradi1g31613, Bradi1g31750, Bradi1g32448, Bradi1g33347, Bradi1g33616,
Bradi1g33745, Bradi1g35075, Bradi1g35820, Bradi1g36430, Bradi1g36455, Bradi1g37150, Bradi1g37470, Bradi1g37620, Bradi1g37943, Bradi1g40622, Bradi1g41705, Bradi1g41940, Bradi1g43926, Bradi1g44040, Bradi1g44110, Bradi1g44900, Bradi1g45390, Bradi1g45872, Bradi1g46254, Bradi1g46440, Bradi1g47393, Bradi1g47440, Bradi1g47532, Bradi1g47693, Bradi1g49713,
Bradi1g50100, Bradi1g50150, Bradi1g51230, Bradi1g51450, Bradi1g51466, Bradi1g52330, Bradi1g52390, Bradi1g52910, Bradi1g53461, Bradi1g53600, Bradi1g55067, Bradi1g55330, Bradi1g55970, Bradi1g56627, Bradi1g56755, Bradi1g57005, Bradi1g57453, Bradi1g58584, Bradi1g58857, Bradi1g59650, Bradi1g60490, Bradi1g61700, Bradi1g62740, Bradi1g63010, Bradi1g68540,
Bradi1g69070, Bradi1g71540, Bradi1g72490, Bradi1g72856, Bradi1g73096, Bradi1g73872, Bradi1g74620, Bradi1g75030, Bradi1g76450, Bradi1g76490, Bradi1g76570, Bradi1g77016, Bradi1g77047, Bradi1g78160, Bradi1g78530, Bradi2g00750, Bradi2g01050, Bradi2g01195, Bradi2g02081, Bradi2g02360, Bradi2g02477, Bradi2g02519, Bradi2g03437, Bradi2g03930, Bradi2g04101,
Bradi2g04210, Bradi2g04520, Bradi2g04550, Bradi2g04645, Bradi2g05720, Bradi2g06480, Bradi2g06650, Bradi2g07010, Bradi2g07278, Bradi2g07830, Bradi2g10540, Bradi2g10710, Bradi2g13827, Bradi2g16237, Bradi2g16879, Bradi2g20606, Bradi2g22130, Bradi2g22222, Bradi2g22571, Bradi2g22897, Bradi2g23126, Bradi2g23373, Bradi2g24270, Bradi2g24891, Bradi2g25090,
Bradi2g25240, Bradi2g26360, Bradi2g26770, Bradi2g26840, Bradi2g27060, Bradi2g27740, Bradi2g32623, Bradi2g32627, Bradi2g32775, Bradi2g32940, Bradi2g33960, Bradi2g34167, Bradi2g34910, Bradi2g35080, Bradi2g35130, Bradi2g35625, Bradi2g36600, Bradi2g37060, Bradi2g37230, Bradi2g37387, Bradi2g37570, Bradi2g37573, Bradi2g37710, Bradi2g38160, Bradi2g38295,
Bradi2g38731, Bradi2g38970, Bradi2g38982, Bradi2g39706, Bradi2g39950, Bradi2g39960, Bradi2g41760, Bradi2g42040, Bradi2g43070, Bradi2g45113, Bradi2g45231, Bradi2g46085, Bradi2g46160, Bradi2g46340, Bradi2g47107, Bradi2g48000, Bradi2g48180, Bradi2g48590, Bradi2g48956, Bradi2g49383, Bradi2g49800, Bradi2g50815, Bradi2g51360, Bradi2g51400, Bradi2g51596,
Bradi2g51670, Bradi2g51675, Bradi2g52410, Bradi2g52586, Bradi2g52590, Bradi2g52650, Bradi2g53027, Bradi2g53880, Bradi2g54047, Bradi2g54260, Bradi2g54360, Bradi2g54620, Bradi2g55850, Bradi2g57087, Bradi2g57210, Bradi2g57288, Bradi2g57415, Bradi2g58025, Bradi2g58480, Bradi2g58616, Bradi2g58770, Bradi2g59119, Bradi2g59171, Bradi2g59290, Bradi2g60245,
Bradi2g61430, Bradi2g61540, Bradi2g62237, Bradi2g62330, Bradi2g62391, Bradi3g00260, Bradi3g00750, Bradi3g00780, Bradi3g01630, Bradi3g01700, Bradi3g01783, Bradi3g01940, Bradi3g02196, Bradi3g02980, Bradi3g03020, Bradi3g04040, Bradi3g04176, Bradi3g04210, Bradi3g04253, Bradi3g04256, Bradi3g04280, Bradi3g05071, Bradi3g05935, Bradi3g06840, Bradi3g06950,
Bradi3g07070, Bradi3g07480, Bradi3g07660, Bradi3g07850, Bradi3g08240, Bradi3g08520, Bradi3g09120, Bradi3g09486, Bradi3g09600, Bradi3g09890, Bradi3g11460, Bradi3g13013, Bradi3g13420, Bradi3g13527, Bradi3g14658, Bradi3g14907, Bradi3g15115, Bradi3g15260, Bradi3g17790, Bradi3g18025, Bradi3g18490, Bradi3g18700, Bradi3g20470, Bradi3g21160, Bradi3g21760,
Bradi3g22020, Bradi3g22420, Bradi3g22495, Bradi3g22750, Bradi3g26175, Bradi3g27820, Bradi3g28637, Bradi3g31430, Bradi3g32020, Bradi3g33534, Bradi3g34641, Bradi3g34840, Bradi3g34920, Bradi3g35041, Bradi3g35430, Bradi3g36005, Bradi3g36980, Bradi3g37100, Bradi3g38850, Bradi3g38890, Bradi3g40357, Bradi3g40550, Bradi3g41420, Bradi3g41817, Bradi3g41960,
Bradi3g42190, Bradi3g42740, Bradi3g42780, Bradi3g43490, Bradi3g44235, Bradi3g44400, Bradi3g46050, Bradi3g46200, Bradi3g46867, Bradi3g47085, Bradi3g47440, Bradi3g47445, Bradi3g48360, Bradi3g48410, Bradi3g49150, Bradi3g49950, Bradi3g50186, Bradi3g50377, Bradi3g50886, Bradi3g51660, Bradi3g51670, Bradi3g53140, Bradi3g53320, Bradi3g55140, Bradi3g55987,
Bradi3g57167, Bradi3g57510, Bradi3g57873, Bradi3g57950, Bradi3g58890, Bradi3g59330, Bradi3g59714, Bradi3g60018, Bradi3g60220, Bradi3g60444, Bradi4g00245, Bradi4g00497, Bradi4g00580, Bradi4g00980, Bradi4g01140, Bradi4g01300, Bradi4g01910, Bradi4g02280, Bradi4g02400, Bradi4g02528, Bradi4g02980, Bradi4g03670, Bradi4g04251, Bradi4g04260, Bradi4g04770,
Bradi4g06060, Bradi4g06611, Bradi4g07060, Bradi4g07160, Bradi4g07360, Bradi4g07931, Bradi4g08160, Bradi4g09170, Bradi4g10335, Bradi4g10415, Bradi4g11087, Bradi4g11373, Bradi4g11431, Bradi4g12032, Bradi4g12151, Bradi4g12300, Bradi4g12360, Bradi4g12615, Bradi4g12720, Bradi4g13521, Bradi4g13583, Bradi4g13587, Bradi4g14020, Bradi4g14820, Bradi4g15005,
Bradi4g15480, Bradi4g16687, Bradi4g16877, Bradi4g17040, Bradi4g17308, Bradi4g18368, Bradi4g18377, Bradi4g19660, Bradi4g20095, Bradi4g20174, Bradi4g20250, Bradi4g20690, Bradi4g20695, Bradi4g21895, Bradi4g22556, Bradi4g23190, Bradi4g23254, Bradi4g23450, Bradi4g23495, Bradi4g25028, Bradi4g25047, Bradi4g25080, Bradi4g25170, Bradi4g25890, Bradi4g26070,
Bradi4g26125, Bradi4g26130, Bradi4g27157, Bradi4g27260, Bradi4g27621, Bradi4g27740, Bradi4g27960, Bradi4g27970, Bradi4g28020, Bradi4g28120, Bradi4g28177, Bradi4g28188, Bradi4g29622, Bradi4g30220, Bradi4g30780, Bradi4g30985, Bradi4g32967, Bradi4g34311, Bradi4g34662, Bradi4g35246, Bradi4g36310, Bradi4g37290, Bradi4g39560, Bradi4g40140, Bradi4g40170,
Bradi4g40197, Bradi4g40210, Bradi4g40422, Bradi4g41550, Bradi4g41590, Bradi4g41965, Bradi4g42890, Bradi4g43107, Bradi4g43175, Bradi4g44639, Bradi4g44980, Bradi4g45227, Bradi5g00467, Bradi5g00865, Bradi5g01080, Bradi5g01110, Bradi5g01120, Bradi5g01153, Bradi5g01167, Bradi5g01186, Bradi5g01205, Bradi5g02160, Bradi5g02900, Bradi5g05900, Bradi5g06069,
Bradi5g07435, Bradi5g08077, Bradi5g08180, Bradi5g09056, Bradi5g09097, Bradi5g09420, Bradi5g09880, Bradi5g10150, Bradi5g10545, Bradi5g10757, Bradi5g11615, Bradi5g12100, Bradi5g13700, Bradi5g15396, Bradi5g15677, Bradi5g15845, Bradi5g16980, Bradi5g17129, Bradi5g20065, Bradi5g20365, Bradi5g21013, Bradi5g21300, Bradi5g22820, Bradi5g24257, Bradi5g24430,
Bradi5g24720, Bradi5g25021, Bradi5g25407, Bradi5g26237, Bradi5g26500, Bradi5g26560, Bradi5g26567, Bradi5g27081, Bradi5g27120

Regulon: Bradi3g50050 targets
